Tetrahydrofolate biosynthesis in Qingshengfaniella alkalisoli

Class: Cofactor biosynthesis. Proteins placed by automatic annotation (unreviewed entries).

Sub-pathway: 7,8-dihydrofolate from 2-amino-4-hydroxy-6-hydroxymethyl-7,8-dihydropteridine diphosphate and 4-aminobenzoate
Step 1 of 2: dihydropteroate synthase (EC 2.5.1.15). Genes: folP (FPZ52_05380, A0A5B8J4C3)
  (7,8-dihydropterin-6-yl)methyl diphosphate + 4-aminobenzoate = 7,8-dihydropteroate + diphosphate [RHEA:19949]
Step 2 of 2: tetrahydrofolate synthase (EC 6.3.2.17); dihydrofolate synthase (EC 6.3.2.12). Genes: FPZ52_10040 (A0A5B8IW90)
  (6S)-5,6,7,8-tetrahydrofolyl-(gamma-L-Glu)(n) + L-glutamate + ATP = (6S)-5,6,7,8-tetrahydrofolyl-(gamma-L-Glu)(n+1) + ADP + phosphate + H(+) [RHEA:10580]
  7,8-dihydropteroate + L-glutamate + ATP = 7,8-dihydrofolate + ADP + phosphate + H(+) [RHEA:23584]
  10-formyltetrahydrofolyl-(gamma-L-Glu)(n) + L-glutamate + ATP = 10-formyltetrahydrofolyl-(gamma-L-Glu)(n+1) + ADP + phosphate + H(+) [RHEA:51904]
  (6R)-5,10-methylenetetrahydrofolyl-(gamma-L-Glu)(n) + L-glutamate + ATP = (6R)-5,10-methylenetetrahydrofolyl-(gamma-L-Glu)(n+1) + ADP + phosphate + H(+) [RHEA:51912]

Not placed at a step:
Other members. Genes: folK (FPZ52_00085, A0A5B8I6T4)
